# Coenzyme metabolism > phylloquinone biosynthesis > salvage phytyl-diphosphate biosynthesis

Organism: Olea europaea
Source: MapMan bin assignment (PLAZA 5.0)

Coenzyme metabolism > phylloquinone biosynthesis > salvage phytyl-diphosphate biosynthesis > phytyl-phosphate kinase (VTE6) (1):
- Oeu010029.1

Identifier: 7.14.1
Parent bin: Coenzyme metabolism > phylloquinone biosynthesis
Child terms with annotated genes: Coenzyme metabolism > phylloquinone biosynthesis > salvage phytyl-diphosphate biosynthesis > phytyl-phosphate kinase (VTE6) (1)
